Organism: Paenibacillus rhizophilus. Proteins placed by automatic annotation (unreviewed entries).

Sub-pathway: alpha-ribazole from 5,6-dimethylbenzimidazole
Step 1 of 2: nicotinate-nucleotide--dimethylbenzimidazole phosphoribosyltransferase (EC 2.4.2.21). Genes: cobT (EH198_05735, A0A3N9PB66)
  5,6-dimethylbenzimidazole + nicotinate beta-D-ribonucleotide = alpha-ribazole 5'-phosphate + nicotinate + H(+) [RHEA:11196]

Pathway: alpha-ribazole biosynthesis (nucleoside biosynthesis) in Paenibacillus rhizophilus.
